Glycerophospholipid metabolism in unclassified Clostridium (metagenomic species pangenome msp_1601)
Subsystem of Gut microbiome atlas model msp_1601, a genome-scale metabolic model of unclassified Clostridium (metagenomic species pangenome msp_1601). It holds 4 reactions.
The model file names no subsystems; reactions are grouped by the subsystem or pathway that their identifiers have in BiGG, VMH, KEGG or MetaCyc, so a group may be only a fragment of its pathway.

reaction | equation | compartment | EC | gene rule | PMID
Phsophatidyl-L-serine carboxy-lyase | H+ + ps_BS → CO2 + Phosphatidylethanolamine | cytosol | 4.1.1.65 | - | -
cardiolipin synthase | 2 Phosphatidylglycerol ⇌ Glycerol + Cardiolipin | cytosol | 2.7.8.- | - | -
sn-Glycerol-3-phosphate:NAD+ 2-oxidoreductase | NADH + H+ + Glycerone-phosphate → NAD + Glycerol-3-phosphate | cytosol | 1.1.1.8, 1.1.1.94, 1.1.1.261 | - | -
sn-Glycerol-3-phosphate:(acceptor) 2-oxidoreductase | FAD + Glycerol-3-phosphate ⇌ Glycerone-phosphate + FADH2 | cytosol | 1.1.99.5 | - | -